Nocardioides lacus BP30

Carbohydrate-active enzymes of this genome, by CAZy family (locus or protein name [GenBank protein]).
Taxonomy ID: 3036374
Lineage: cellular organisms; Bacteria; Bacillati; Actinomycetota; Actinomycetes; Propionibacteriales; Nocardioidaceae; Nocardioides
Glycoside Hydrolases (GH) in 46 proteins; GlycosylTransferases (GT) in 62 proteins; Polysaccharide Lyases (PL) in 1 proteins; Carbohydrate Esterases (CE) in 5 proteins; Carbohydrate-Binding Modules (CBM) in 13 proteins

GH1 (2): P5P86_05025 [WGL53187.1]; P5P86_02435 [WGL52690.1]
GH2 (1): P5P86_15695 [WGL51397.1]
GH3 (5): P5P86_12275 [WGL50740.1]; P5P86_13120 [WGL50903.1]; P5P86_07705 [WGL53705.1]; P5P86_00625 [WGL52349.1]; P5P86_13830 [WGL51041.1]
GH6 (2): P5P86_02880 [WGL52775.1]; P5P86_10195 [WGL50342.1]
GH12 (1): P5P86_11600 [WGL50608.1]
GH13 (5): P5P86_14685 [WGL51203.1]; P5P86_14690 (TreS) [WGL54218.1]; P5P86_04020 (TreY) [WGL52993.1]; P5P86_04595 [WGL53104.1]; P5P86_19755 [WGL52173.1]
GH15 (1): P5P86_13315 [WGL50940.1]
GH18 (1): P5P86_17230 [WGL51688.1]
GH18+CBM5+CBM5 (1): P5P86_12335 [WGL50752.1]
GH23 (1): P5P86_18640 [WGL51957.1]
GH26 (1): P5P86_11505 (OpgC) [WGL50589.1]
GH43 (2): P5P86_14140 [WGL51098.1]; P5P86_00490 [WGL52323.1]
GH65 (1): P5P86_07205 [WGL53612.1]
GH66 (1): P5P86_19765 [WGL52175.1]
GH66+CBM35+CBM35 (1): P5P86_19760 [WGL52174.1]
GH78 (1): P5P86_01785 [WGL52566.1]
GH92+CBM6+CBM6+CBM6 (1): P5P86_17360 [WGL51714.1]
GH93+CBM13 (1): P5P86_15690 [WGL51396.1]
GH106 (1): P5P86_01175 [WGL52452.1]
GH114 (1): P5P86_04840 [WGL53151.1]
GH176 (1): P5P86_10265 [WGL50353.1]
GH178 (1): P5P86_10215 [WGL50346.1]
GHnc (7): P5P86_13535 [WGL50984.1]; P5P86_05745 [WGL53329.1]; P5P86_15860 [WGL51429.1]; P5P86_18035 [WGL51842.1]; P5P86_18115 [WGL51858.1]; P5P86_03635 [WGL52921.1]; P5P86_13740 [WGL51024.1]
GT2 (30): P5P86_05640 [WGL53308.1]; P5P86_07640 [WGL53693.1]; P5P86_12820 [WGL50846.1]; P5P86_12340 [WGL50753.1]; P5P86_15735 [WGL51405.1]; P5P86_11520 [WGL50592.1]; P5P86_03435 [WGL52882.1]; P5P86_03445 [WGL52884.1]; P5P86_01005 [WGL54248.1]; P5P86_03450 [WGL52885.1]; P5P86_18370 [WGL51905.1]; P5P86_18460 [WGL51922.1]; P5P86_07665 [WGL53698.1]; P5P86_04090 [WGL53007.1]; P5P86_17520 [WGL51745.1]; P5P86_02005 [WGL52608.1]; P5P86_01415 [WGL54250.1]; P5P86_16345 [WGL51524.1]; P5P86_16350 [WGL51525.1]; P5P86_16335 [WGL51522.1]; P5P86_12815 [WGL50845.1]; P5P86_19135 [WGL52052.1]; P5P86_07620 [WGL53689.1]; P5P86_09905 (MftF) [WGL54125.1]; P5P86_19145 [WGL52054.1]; P5P86_12835 [WGL50849.1]; P5P86_16280 [WGL51511.1]; P5P86_13810 [WGL51037.1]; P5P86_18375 [WGL51906.1]; P5P86_04140 [WGL53017.1]
GT4 (15): P5P86_13625 [WGL51002.1]; P5P86_19155 [WGL54242.1]; P5P86_04100 [WGL53009.1]; P5P86_07825 [WGL53728.1]; P5P86_04500 (MshA) [WGL53085.1]; P5P86_05650 [WGL53310.1]; P5P86_18390 [WGL51909.1]; P5P86_13600 [WGL50997.1]; P5P86_17380 [WGL51717.1]; P5P86_19150 [WGL52055.1]; P5P86_05685 [WGL53317.1]; P5P86_01430 [WGL52501.1]; P5P86_10205 [WGL50344.1]; P5P86_13620 [WGL51001.1]; P5P86_10270 [WGL50354.1]
GT9 (2): P5P86_04115 (fragment) [WGL53012.1]; P5P86_04095 [WGL53008.1]
GT20 (1): P5P86_04675 [WGL53118.1]
GT28 (1): P5P86_08520 (MurG) [WGL53859.1]
GT35 (1): P5P86_14670 (GlgP) [WGL51200.1]
GT39 (1): P5P86_18065 [WGL51848.1]
GT51 (2): P5P86_01600 [WGL52533.1]; P5P86_02905 [WGL52779.1]
GT81 (1): P5P86_14575 [WGL51184.1]
GT83 (1): P5P86_01420 [WGL52499.1]
GT119 (2): P5P86_08515 (FtsW) [WGL53858.1]; P5P86_01855 [WGL54254.1]
GTnc (3): P5P86_15745 [WGL51407.1]; P5P86_07610 [WGL53687.1]; P5P86_04080 [WGL53005.1]
GTnc+GT2 (1): P5P86_07600 [WGL53685.1]
PL12 (1): P5P86_05670 [WGL53314.1]
CE4 (1): P5P86_06275 [WGL53433.1]
CE7 (1): P5P86_13105 [WGL50900.1]
CE9 (1): P5P86_13820 (fragment) [WGL51039.1]
CE14 (2): P5P86_05995 (McA) [WGL53377.1]; P5P86_06395 (MshB) [WGL53457.1]
CBM32+CBM11+CBM11+GH3 (1): P5P86_03150 [WGL52826.1]
CBM34+GH13 (1): P5P86_04630 [WGL53111.1]
CBM35+CBM35 (1): P5P86_07335 [WGL53637.1]
CBM48+GH13 (4): P5P86_14665 (GlgX) [WGL51199.1]; P5P86_04025 (TreZ) [WGL52994.1]; P5P86_14700 (GlgB) [WGL51205.1]; P5P86_04015 (GlgX) [WGL52992.1]
CBM50 (1): P5P86_19360 [WGL52096.1]